A KEGG organism pathway
Organism: Pseudomonas phytophila (Prokaryotes > Bacteria > other Gammaproteobacteria > Pseudomonas)
Genes are placed on KEGG's reference pathway by orthology. The organism may not use every step.

Reaction sequence 1:
1. Pyruvate + Thiamin diphosphate => 2-(alpha-Hydroxyethyl)thiamine diphosphate. Pyruvate + Thiamin diphosphate <=> 2-(alpha-Hydroxyethyl)thiamine diphosphate + CO2 (R00014, EC 1.2.4.1). Catalysed by pyruvate dehydrogenase E1 component: aceE (K3169_03355).
2. 2-(alpha-Hydroxyethyl)thiamine diphosphate + Enzyme N6-(lipoyl)lysine <=> [Dihydrolipoyllysine-residue acetyltransferase] S-acetyldihydrolipoyllysine + Thiamin diphosphate (R03270, EC 1.2.4.1). Catalysed by pyruvate dehydrogenase E1 component: aceE.
3. [Dihydrolipoyllysine-residue acetyltransferase] S-acetyldihydrolipoyllysine <=> Acetyl-CoA + Enzyme N6-(dihydrolipoyl)lysine. Acetyl-CoA + Enzyme N6-(dihydrolipoyl)lysine <=> CoA + [Dihydrolipoyllysine-residue acetyltransferase] S-acetyldihydrolipoyllysine (R02569, EC 2.3.1.12). Catalysed by pyruvate dehydrogenase E2 component (dihydrolipoyllysine-residue acetyltransferase): aceF (K3169_03350).
  Alternative to steps 1-3: Pyruvate => Acetyl-CoA. Pyruvate + CoA + NAD+ <=> Acetyl-CoA + CO2 + NADH + H+ (R00209, EC 1.2.1.104). Catalysed by pyruvate dehydrogenase E1 component: aceE; dihydrolipoyl dehydrogenase: lpdA (K3169_18725), lpdA (K3169_28985); pyruvate dehydrogenase E2 component (dihydrolipoyllysine-residue acetyltransferase): aceF.
4. Enzyme N6-(dihydrolipoyl)lysine <=> Enzyme N6-(lipoyl)lysine. Enzyme N6-(dihydrolipoyl)lysine + NAD+ <=> Enzyme N6-(lipoyl)lysine + NADH + H+ (R07618, EC 1.8.1.4). Catalysed by dihydrolipoyl dehydrogenase: lpdA.

Reaction sequence 2 (genes listed for only part of it):
1. Phosphoenolpyruvate => Oxaloacetate. Orthophosphate + Oxaloacetate <=> H2O + Phosphoenolpyruvate + CO2 (R00345, EC 4.1.1.31). Catalysed by phosphoenolpyruvate carboxylase: ppc (K3169_07835).
2. Oxaloacetate <=> (S)-Malate. Reaction R00343. No gene is listed for this step.
3. (S)-Malate <=> Pyruvate + CO2. (S)-Malate + NADP+ <=> Pyruvate + CO2 + NADPH + H+ (R00216, EC 1.1.1.40). Catalysed by malate dehydrogenase (oxaloacetate-decarboxylating)(NADP+): K3169_02835.
4. Pyruvate <=> Phosphoenolpyruvate. Reaction R00206. No gene is listed for this step.

Further reactions:
  Acetyl-CoA <=> Acetyl phosphate. Acetyl-CoA + Orthophosphate <=> CoA + Acetyl phosphate (R00230, EC 2.3.1.8). Catalysed by phosphate acetyltransferase: pta (K3169_23970).
  Pyruvate <=> Phosphoenolpyruvate. ATP + Pyruvate + H2O <=> AMP + Phosphoenolpyruvate + Orthophosphate (R00199, EC 2.7.9.2). Catalysed by pyruvate, water dikinase: ppsA (K3169_12345).
  Phosphoenolpyruvate => Pyruvate. ATP + Pyruvate <=> ADP + Phosphoenolpyruvate (R00200, EC 2.7.1.40). Catalysed by pyruvate kinase: pyk (K3169_06015), K3169_13110.
  Acetate <=> Acetyl adenylate. ATP + Acetate <=> Diphosphate + Acetyl adenylate (R00316, EC 6.2.1.1). Catalysed by acetyl-CoA synthetase: acs (K3169_21485).
  Acetyl adenylate <=> Acetyl-CoA. Acetyl adenylate + CoA <=> AMP + Acetyl-CoA (R00236, EC 6.2.1.1). Catalysed by acetyl-CoA synthetase: acs.
  Acetyl-CoA => Acetoacetyl-CoA. 2 Acetyl-CoA <=> CoA + Acetoacetyl-CoA (R00238, EC 2.3.1.9). Catalysed by acetyl-CoA C-acetyltransferase: K3169_16635, K3169_25180, K3169_26420.
  Acetyl-CoA => (S)-Malate. (S)-Malate + CoA <=> Acetyl-CoA + H2O + Glyoxylate (R00472, EC 2.3.3.9). Catalysed by malate synthase: K3169_02585.
  (S)-Malate <=> Pyruvate. (S)-Malate + NAD+ <=> Pyruvate + CO2 + NADH + H+ (R00214, EC 1.1.1.38). Catalysed by malate dehydrogenase (oxaloacetate-decarboxylating): K3169_08545.
  Pyruvate => Oxaloacetate. ATP + Pyruvate + HCO3- <=> ADP + Orthophosphate + Oxaloacetate (R00344, EC 6.4.1.1). Catalysed by pyruvate carboxylase subunit A: K3169_28830; pyruvate carboxylase subunit B: oadA (K3169_28825).
  Oxaloacetate => Pyruvate. Oxaloacetate <=> Pyruvate + CO2 (R00217, EC 4.1.1.112). Catalysed by oxaloacetate decarboxylase: K3169_19490.
  Pyruvate => Acetate. Pyruvate + Ubiquinone + H2O <=> Acetate + Ubiquinol + CO2 (R03145, EC 1.2.5.1). Catalysed by pyruvate dehydrogenase (quinone): poxB (K3169_18115).
  Acetate <=> Acetyl-CoA. Succinyl-CoA + Acetate <=> Acetyl-CoA + Succinate (R10343, EC 2.8.3.18). Catalysed by succinyl-CoA:acetate CoA-transferase: K3169_28525.
  Acetyl-CoA => Malonyl-CoA. ATP + Acetyl-CoA + HCO3- <=> ADP + Orthophosphate + Malonyl-CoA (R00742, EC 6.4.1.2). Catalysed by acetyl-CoA carboxylase, biotin carboxylase subunit: accC (K3169_04115), accC (K3169_17865); acetyl-CoA carboxylase carboxyl transferase subunit alpha: K3169_08070; acetyl-CoA carboxylase carboxyl transferase subunit beta: accD (K3169_09315); acetyl-CoA carboxylase biotin carboxyl carrier protein: accB (K3169_04120), K3169_17860, K3169_17880; acetyl-CoA/propionyl-CoA/long-chain acyl-CoA carboxylase, biotin carboxylase, biotin carboxyl carrier protein: K3169_29025.
  Acetyl-CoA => alpha-Isopropylmalate. alpha-Isopropylmalate + CoA <=> Acetyl-CoA + 3-Methyl-2-oxobutanoic acid + H2O (R01213, EC 2.3.3.13). Catalysed by 2-isopropylmalate synthase: leuA (K3169_07475).
  (R)-Lactate => Pyruvate. (R)-Lactate + Acceptor <=> Pyruvate + Reduced acceptor (R00297, EC 1.1.99.6). Catalysed by D-lactate dehydrogenase: K3169_25375.
  (R)-Lactate <=> Pyruvate. (R)-Lactate + NAD+ <=> Pyruvate + NADH + H+ (R00704, EC 1.1.1.28). Catalysed by D-lactate dehydrogenase: K3169_22450.
  Oxaloacetate <=> Phosphoenolpyruvate. ATP + Oxaloacetate <=> ADP + Phosphoenolpyruvate + CO2 (R00341, EC 4.1.1.49). Catalysed by phosphoenolpyruvate carboxykinase (ATP): K3169_28120.
  Phosphoenolpyruvate => Pyruvate. Nucleoside triphosphate + Pyruvate <=> NDP + Phosphoenolpyruvate (R02320, EC 2.7.1.40). Catalysed by pyruvate kinase: pyk, K3169_13110.
  (S)-Malate <=> Fumarate. (S)-Malate <=> Fumarate + H2O (R01082, EC 4.2.1.2). Catalysed by fumarate hydratase, class I: K3169_06000; fumarate hydratase, class II: K3169_05340, K3169_22245.
  (S)-Malate <=> Oxaloacetate. (S)-Malate + FAD <=> Oxaloacetate + FADH2 (R01257, EC 1.1.5.4). Catalysed by malate dehydrogenase (quinone): mqo (K3169_13080), mqo (K3169_24095).
  (S)-Lactate => Pyruvate. (S)-Lactate + 2 Ferricytochrome c <=> Pyruvate + 2 Ferrocytochrome c + 2 H+ (R00196, EC 1.1.2.3). Catalysed by L-lactate dehydrogenase (cytochrome): lldD (K3169_25370).
  Ethanol <=> Acetaldehyde. Ethanol + NADP+ <=> Acetaldehyde + NADPH + H+ (R00746, EC 1.1.1.2). Catalysed by alcohol dehydrogenase (NADP+): K3169_18825.
  Acetaldehyde <=> Acetate. Acetaldehyde + NAD+ + H2O <=> Acetate + NADH + H+ (R00710, EC 1.2.1.3). Catalysed by aldehyde dehydrogenase (NAD+): K3169_17570, K3169_24310, K3169_26030.
  Acetaldehyde <=> Acetate. Acetaldehyde + NADP+ + H2O <=> Acetate + NADPH + H+ (R00711, EC 1.2.1.-). Catalysed by aldehyde dehydrogenase: K3169_26735.
  Ethanol <=> Acetaldehyde. Ethanol + NAD+ <=> Acetaldehyde + NADH + H+ (R00754, EC 1.1.1.1). Catalysed by S-(hydroxymethyl)glutathione dehydrogenase / alcohol dehydrogenase: K3169_08110; alcohol dehydrogenase: yiaY (K3169_06215).
  (R)-S-Lactoylglutathione => (R)-Lactate. (R)-S-Lactoylglutathione + H2O <=> Glutathione + (R)-Lactate (R01736, EC 3.1.2.6). Catalysed by hydroxyacylglutathione hydrolase: gloB (K3169_20450), K3169_23985.
  Methylglyoxal => Pyruvate. Methylglyoxal + NAD+ + H2O <=> Pyruvate + NADH + H+ (R00203, EC 1.2.1.22). Catalysed by lactaldehyde dehydrogenase / glycolaldehyde dehydrogenase: aldA (K3169_10595).
  (S)-Lactaldehyde => (S)-Lactate. (S)-Lactaldehyde + NAD+ + H2O <=> (S)-Lactate + NADH + H+ (R01446, EC 1.2.1.22). Catalysed by lactaldehyde dehydrogenase / glycolaldehyde dehydrogenase: aldA.
  (R)-S-Lactoylglutathione <=> Methylglyoxal. (R)-S-Lactoylglutathione <=> Glutathione + Methylglyoxal (R02530, EC 4.4.1.5). Catalysed by lactoylglutathione lyase: gloA (K3169_16390).

Other genes on the map:
  K3169_14775: glyoxylate/hydroxypyruvate reductase
  K3169_25810: glyoxylate/hydroxypyruvate reductase
  K3169_26090: glyoxylate/hydroxypyruvate reductase
  K3169_23755: D-glycerate dehydrogenase [K00090; EC 1.1.1.79, 1.1.1.81, 1.1.1.215]
  K3169_02265: fumarylacetoacetate hydrolase family protein [K29029; EC 5.3.2.2]

Name of this pathway: Pyruvate metabolism - Pseudomonas phytophila
KEGG pathway ppao00620
Class: Metabolism > Carbohydrate metabolism

Modules complete in this genome:
  Pyruvate oxidation, pyruvate => acetyl-CoA (M00307)
